EMBL GEMs Lactobacillus uvarum DSM 19971: Methylglyoxal Metabolism
Organism: Lactobacillus uvarum DSM 19971
3 reactions and 5 genes.
The model file names no subsystems; reactions are grouped by the subsystem or pathway that their identifiers have in BiGG, VMH, KEGG or MetaCyc, so a group may be only a fragment of its pathway.

1. Methylglyoxal synthase (MGSA), EC 4.2.3.3
   Dihydroxyacetone phosphate => Methylglyoxal + Phosphate  (cytosol)
   Genes: WP_057737556.1 (can also be spontaneous)

2. Aldose reductase (methylglyoxal) (ALR2), EC 1.1.1.-
   H+ + Methylglyoxal + NADPH => Acetol + NADP+  (cytosol)
   Genes: WP_057736295.1 or WP_057736482.1 or WP_057736697.1

3. D-Lactaldehyde:NAD+ 1-oxidoreductase (LALDO2x), EC 1.1.1.79
   H+ + Methylglyoxal + NADH => D-Lactaldehyde + NAD+  (cytosol)
   Genes: WP_057738220.1

Genes: WP_057736295.1, WP_057736482.1, WP_057736697.1, WP_057738220.1, WP_057737556.1